Gut microbiome atlas model msp_0444: Glycolysis / Gluconeogenesis
Organism: unclassified Ruminococcaceae (metagenomic species pangenome msp_0444)
18 reactions.
The model file names no subsystems; reactions are grouped by the subsystem or pathway that their identifiers have in BiGG, VMH, KEGG or MetaCyc, so a group may be only a fragment of its pathway.

1. Acetate:CoA ligase (AMP-forming), EC 6.2.1.1
   ATP + CoA + Acetate + H+ => PPi + AMP + Acetyl-CoA  (cytosol)

2. ATP:oxaloacetate carboxy-lyase (transphosphorylating), EC 4.1.1.49
   ATP + Oxaloacetate + H+ => ADP + CO2 + Phosphoenolpyruvate  (cytosol)

3. ATP:pyruvate O2-phosphotransferase, EC 2.7.1.40
   ADP + Phosphoenolpyruvate => ATP + Pyruvate  (cytosol)

4. pyruvate:thiamin diphosphate acetaldehydetransferase, EC 1.2.4.1, 2.2.1.6, 4.1.1.1
   Pyruvate + TPP + H+ => CO2 + 2-Hydroxyethyl-ThPP  (cytosol)

5. pyruvate:ferredoxin 2-oxidoreductase (CoA-acetylating), EC 1.2.7.1
   CoA + Pyruvate + 2 Oxidizedferredoxin => CO2 + Acetyl-CoA + 2 H+ + 2 Reducedferredoxin  (cytosol)

6. 2-Phospho-D-glycerate hydro-lyase, EC 4.2.1.11
   2-Phospho-D-glycerate <=> H2O + Phosphoenolpyruvate  (cytosol)

7. GTP:oxaloacetate carboxy-lyase (transphosphorylating), EC 4.1.1.32
   Oxaloacetate + GTP + H+ => CO2 + GDP + Phosphoenolpyruvate  (cytosol)

8. ITP:oxaloacetate carboxy-lyase (transphosphorylating), EC 4.1.1.32
   Oxaloacetate + H+ + ITP => CO2 + Phosphoenolpyruvate + IDP  (cytosol)

9. Ethanol:NAD+ oxidoreductase, EC 1.1.1.1, 1.1.1.71
   NAD + Ethanol <=> NADH + H+ + Acetaldehyde  (cytosol)

10. alpha-D-Glucose 1-phosphate 1,6-phosphomutase, EC 5.4.2.2, 5.4.2.5
   Glucose-1-phosphate <=> D-glucose-6-phosphate  (cytosol)

11. alpha-D-Glucose 6-phosphate ketol-isomerase, EC 5.1.3.15, 5.3.1.9
   D-glucose-6-phosphate <=> beta-D-Glucose 6-phosphate  (cytosol)

12. beta-D-Glucose 6-phosphate ketol-isomerase, EC 5.3.1.9
   beta-D-Glucose 6-phosphate <=> D-fructose-6-phosphate  (cytosol)

13. D-Glyceraldehyde-3-phosphate ketol-isomerase, EC 5.3.1.1
   Glyceraldehyde3-phosphate <=> Glycerone-phosphate  (cytosol)

14. D-Glyceraldehyde-3-phosphate:NAD+ oxidoreductase(phosphorylating), EC 1.2.1.12, 1.2.1.13, 1.2.1.59
   NAD + Phosphate + Glyceraldehyde3-phosphate <=> NADH + 1,3-Bisphospho-D-glycerate  (cytosol)

15. ATP:3-phospho-D-glycerate 1-phosphotransferase, EC 2.7.2.3
   ADP + 1,3-Bisphospho-D-glycerate => ATP + H+ + 3-Phosphoglycerate  (cytosol)

16. 2-Phospho-D-glycerate 2,3-phosphomutase, EC 5.4.2.1, 5.4.2.4
   2-Phospho-D-glycerate <=> 3-Phosphoglycerate  (cytosol)

17. alpha-D-Glucose 1-epimerase, EC 5.1.3.3
   D-Glucose <=> beta-D-Glucose  (cytosol)

18. ATP:D-glucose 6-phosphotransferase, EC 2.7.1.1, 2.7.1.2
   ATP + beta-D-Glucose => ADP + beta-D-Glucose 6-phosphate  (cytosol)